Type V secretion system in Melaminivora suipulveris SC2-9

Genome GCF_003008575.1 (Betaproteobacteria); 1 of 4 orthologous groups present.

- TamB, Autotransporter translocation and assembly protein TamB (COG2911): C6568_RS12410 (WP_106684389.1, 1379 aa)
Not found in this genome: FhaC (COG2831), Hia (COG5295), EstA (COG5571)
